Acetyl-CoA biosynthesis in Streptomyces luteoverticillatus

Class: Metabolic intermediate biosynthesis. Proteins placed by automatic annotation (unreviewed entries).

Sub-pathway: acetyl-CoA from acetate
Step 1 of 2: acetate kinase (EC 2.7.2.1). Genes: ackA (EKH77_22500, A0A3Q9FYD6)
  acetate + ATP = acetyl phosphate + ADP [RHEA:11352]
Step 2 of 2: phosphate acetyltransferase (EC 2.3.1.8). Genes: EKH77_22505 (A0A3Q9FWS2)
  acetyl-CoA + phosphate = acetyl phosphate + CoA [RHEA:19521]
